# Terpenoid backbone biosynthesis - Tatumella sp. TA1
KEGG pathway tatu00900
Organism: Tatumella sp. TA1 (Prokaryotes > Bacteria > Enterobacteria > Tatumella)
The steps and any description are KEGG's general ones. This genome's genes are matched to them by orthology.
Only part of this genome's gene assignments is listed here.
Class: Metabolism > Metabolism of terpenoids and polyketides

[Reactions]
D-Glyceraldehyde 3-phosphate + Pyruvate <=> 1-Deoxy-D-xylulose 5-phosphate. Pyruvate + D-Glyceraldehyde 3-phosphate <=> 1-Deoxy-D-xylulose 5-phosphate + CO2 (R05636, EC 2.2.1.7). Catalysed by 1-deoxy-D-xylulose-5-phosphate synthase: EFZ10_03800.
4-(Cytidine 5'-diphospho)-2-C-methyl-D-erythritol => 2-Phospho-4-(cytidine 5'-diphospho)-2-C-methyl-D-erythritol. 4-(Cytidine 5'-diphospho)-2-C-methyl-D-erythritol + ATP <=> 2-Phospho-4-(cytidine 5'-diphospho)-2-C-methyl-D-erythritol + ADP (R05634, EC 2.7.1.148). Catalysed by 4-diphosphocytidyl-2-C-methyl-D-erythritol kinase: EFZ10_08115.
trans,trans-Farnesyl diphosphate => all-trans-Octaprenyl diphosphate. trans,trans-Farnesyl diphosphate + 5 Isopentenyl diphosphate <=> all-trans-Octaprenyl diphosphate + 5 Diphosphate (R09248, EC 2.5.1.90). Catalysed by octaprenyl-diphosphate synthase: EFZ10_01385.

[Modules complete in this genome]
C5 isoprenoid biosynthesis, non-mevalonate pathway (M00096)
